Organism: Salipaludibacillus aurantiacus. Proteins placed by automatic annotation (unreviewed entries).

Sub-pathway: 4-methyl-5-(2-phosphoethyl)-thiazole from 5-(2-hydroxyethyl)-4-methylthiazole
Step 1 of 1: hydroxyethylthiazole kinase (EC 2.7.1.50). Genes: thiM (SAMN05518684_104195, A0A1H9SH67)
  5-(2-hydroxyethyl)-4-methylthiazole + ATP = 4-methyl-5-(2-phosphooxyethyl)-thiazole + ADP + H(+) [RHEA:24212]

Sub-pathway: thiamine phosphate from 4-amino-2-methyl-5-diphosphomethylpyrimidine and 4-methyl-5-(2-phosphoethyl)-thiazole
Step 1 of 1: thiamine phosphate synthase (EC 2.5.1.3). Genes: thiE (SAMN05518684_11950, A0A1H9WT23)
  2-[(2R,5Z)-2-carboxy-4-methylthiazol-5(2H)-ylidene]ethyl phosphate + 4-amino-2-methyl-5-(diphosphooxymethyl)pyrimidine + 2 H(+) = thiamine phosphate + CO2 + diphosphate [RHEA:47844]
  4-methyl-5-(2-phosphooxyethyl)-thiazole + 4-amino-2-methyl-5-(diphosphooxymethyl)pyrimidine + H(+) = thiamine phosphate + diphosphate [RHEA:22328]
  2-(2-carboxy-4-methylthiazol-5-yl)ethyl phosphate + 4-amino-2-methyl-5-(diphosphooxymethyl)pyrimidine + 2 H(+) = thiamine phosphate + CO2 + diphosphate [RHEA:47848]
Step 1 of 1: thiamine phosphate synthase (EC 2.5.1.3). Genes: thiE (SAMN05518684_104193, A0A1H9SF69)
  2-(2-carboxy-4-methylthiazol-5-yl)ethyl phosphate + 4-amino-2-methyl-5-(diphosphooxymethyl)pyrimidine + 2 H(+) = thiamine phosphate + CO2 + diphosphate [RHEA:47848]
  4-methyl-5-(2-phosphooxyethyl)-thiazole + 4-amino-2-methyl-5-(diphosphooxymethyl)pyrimidine + H(+) = thiamine phosphate + diphosphate [RHEA:22328]
  2-[(2R,5Z)-2-carboxy-4-methylthiazol-5(2H)-ylidene]ethyl phosphate + 4-amino-2-methyl-5-(diphosphooxymethyl)pyrimidine + 2 H(+) = thiamine phosphate + CO2 + diphosphate [RHEA:47844]

Sub-pathway: thiamine diphosphate from thiamine phosphate
Step 1 of 1: thiamine-phosphate kinase (EC 2.7.4.16). Genes: thiL (SAMN05518684_106251, A0A1H9U1J3)
  thiamine phosphate + ATP = thiamine diphosphate + ADP [RHEA:15913]

Not placed at a step:
Member: glycine oxidase (EC 1.4.3.19). Genes: SAMN05518684_11953 (A0A1H9WRZ8)
  glycine + O2 + H2O = glyoxylate + H2O2 + NH4(+) [RHEA:11532]
Member: tRNA uracil 4-sulfurtransferase (EC 2.8.1.4). Genes: thiI (SAMN05518684_11868, A0A1H9WPC9)
  [ThiI sulfur-carrier protein]-S-sulfanyl-L-cysteine + a uridine in tRNA + 2 reduced [2Fe-2S]-[ferredoxin] + ATP + H(+) = [ThiI sulfur-carrier protein]-L-cysteine + a 4-thiouridine in tRNA + 2 oxidized [2Fe-2S]-[ferredoxin] + AMP + diphosphate [RHEA:24176]
  [ThiS sulfur-carrier protein]-C-terminal Gly-Gly-AMP + S-sulfanyl-L-cysteinyl-[cysteine desulfurase] + AH2 = [ThiS sulfur-carrier protein]-C-terminal-Gly-aminoethanethioate + L-cysteinyl-[cysteine desulfurase] + A + AMP + 2 H(+) [RHEA:43340]
Member: thiazole synthase (EC 2.8.1.10). Genes: thiG (SAMN05518684_11952, A0A1H9WRI8)
  [ThiS sulfur-carrier protein]-C-terminal-Gly-aminoethanethioate + 2-iminoacetate + 1-deoxy-D-xylulose 5-phosphate = [ThiS sulfur-carrier protein]-C-terminal Gly-Gly + 2-[(2R,5Z)-2-carboxy-4-methylthiazol-5(2H)-ylidene]ethyl phosphate + 2 H2O + H(+) [RHEA:26297]
Member: aminopyrimidine aminohydrolase (EC 3.5.99.2). Genes: SAMN05518684_103307 (A0A1H9RSC5)
  4-amino-5-aminomethyl-2-methylpyrimidine + H2O = 4-amino-5-hydroxymethyl-2-methylpyrimidine + NH4(+) [RHEA:31799]
  thiamine + H2O = 5-(2-hydroxyethyl)-4-methylthiazole + 4-amino-5-hydroxymethyl-2-methylpyrimidine + H(+) [RHEA:17509]

Pathway: thiamine diphosphate biosynthesis (cofactor biosynthesis) in Salipaludibacillus aurantiacus.
